# Base excision repair - Dechloromonas aromatica
KEGG pathway dar03410
Organism: Dechloromonas aromatica (Prokaryotes > Bacteria > Betaproteobacteria > Dechloromonas)
The steps and any description are KEGG's general ones. This genome's genes are matched to them by orthology.
Class: Genetic Information Processing > Replication and repair

[Genes]
* Daro_1155: DNA-(apurinic or apyrimidinic site) lyase [K10773; EC 3.2.2.-, 4.2.99.18]
* Daro_0064: A/G-specific DNA-adenine glycosylase [K03575; EC 3.2.2.31]
* Daro_3726: DNA-(apurinic or apyrimidinic site) lyase [K10563; EC 3.2.2.23, 4.2.99.18]
* Daro_0843: DNA-3-methyladenine glycosylase II [K01247; EC 3.2.2.21]
* Daro_1887: DNA-3-methyladenine glycosylase I [K01246; EC 3.2.2.20]
* Daro_1983: Phage SPO1 DNA polymerase-related protein [K21929; EC 3.2.2.27]
* Daro_2037: Uracil-DNA glycosylase superfamily [K21929; EC 3.2.2.27]
* Daro_0123: AP endonuclease, family 1:Exodeoxyribonuclease III xth [K01142; EC 3.1.11.2]
* Daro_3648: Exodeoxyribonuclease III [K01142; EC 3.1.11.2]
* Daro_0163: DNA polymerase A [K02335; EC 2.7.7.7]
* Daro_2838: exonuclease RecJ [K07462; EC 3.1.-.-]
* Daro_1734: NAD-dependent DNA ligase [K01972; EC 6.5.1.2]
